Organism: Phragmitibacter flavus. Proteins placed by automatic annotation (unreviewed entries).

Sub-pathway: glutaryl-CoA from L-lysine
Step 6 of 6: dihydrolipoyllysine-residue succinyltransferase (EC 2.3.1.61). Genes: sucB (FEM03_20400, A0A5R8KBB3)
  N(6)-[(R)-dihydrolipoyl]-L-lysyl-[protein] + succinyl-CoA = N(6)-[(R)-S(8)-succinyldihydrolipoyl]-L-lysyl-[protein] + CoA [RHEA:15213]

Pathway: L-lysine degradation via saccharopine pathway (amino-acid degradation) in Phragmitibacter flavus.
